Organism: Raphanus sativus
Source: PlantRegMap
Method: promoter motif matches that lie in conserved elements or pass the FunTFBS conservation filter

Targets with a functional binding site (FunTFBS) (22):
Rsa1.0_03148.1_g00003.1 Rsa1.0_01668.1_g00006.1 Rsa1.0_04561.1_g00003.1 Rsa1.0_01600.1_g00002.1 Rsa1.0_00369.1_g00026.1 Rsa1.0_04373.1_g00001.1 Rsa1.0_06113.1_g00002.1 Rsa1.0_01772.1_g00007.1 Rsa1.0_00178.1_g00022.1 Rsa1.0_01548.1_g00004.1 Rsa1.0_01763.1_g00007.1 Rsa1.0_01757.1_g00001.1 Rsa1.0_00004.1_g00030.1 Rsa1.0_01883.1_g00003.1 Rsa1.0_00776.1_g00001.1 Rsa1.0_00178.1_g00021.1 Rsa1.0_00003.1_g00005.1 Rsa1.0_00143.1_g00009.1 Rsa1.0_00032.1_g00018.1 Rsa1.0_02338.1_g00001.1 Rsa1.0_02257.1_g00006.1 Rsa1.0_00566.1_g00009.1

Targets with a motif in a conserved element (136):
Rsa1.0_00003.1_g00001.1, Rsa1.0_00003.1_g00003.1, Rsa1.0_00005.1_g00041.1, Rsa1.0_00008.1_g00021.1, Rsa1.0_00008.1_g00022.1, Rsa1.0_00008.1_g00051.1, Rsa1.0_00008.1_g00052.1, Rsa1.0_00009.1_g00051.1, Rsa1.0_00014.1_g00022.1, Rsa1.0_00014.1_g00023.1, Rsa1.0_00016.1_g00018.1, Rsa1.0_00016.1_g00035.1, Rsa1.0_00016.1_g00039.1, Rsa1.0_00026.1_g00006.1, Rsa1.0_00030.1_g00025.1, Rsa1.0_00037.1_g00053.1, Rsa1.0_00038.1_g00036.1, Rsa1.0_00038.1_g00037.1, Rsa1.0_00055.1_g00013.1, Rsa1.0_00060.1_g00057.1, Rsa1.0_00065.1_g00001.1, Rsa1.0_00087.1_g00021.1, Rsa1.0_00087.1_g00115.1, Rsa1.0_00088.1_g00012.1, Rsa1.0_00110.1_g00004.1,
Rsa1.0_00119.1_g00019.1, Rsa1.0_00124.1_g00038.1, Rsa1.0_00141.1_g00006.1, Rsa1.0_00146.1_g00011.1, Rsa1.0_00181.1_g00005.1, Rsa1.0_00183.1_g00019.1, Rsa1.0_00202.1_g00014.1, Rsa1.0_00202.1_g00015.1, Rsa1.0_00210.1_g00006.1, Rsa1.0_00216.1_g00015.1, Rsa1.0_00237.1_g00019.1, Rsa1.0_00237.1_g00024.1, Rsa1.0_00243.1_g00009.1, Rsa1.0_00265.1_g00031.1, Rsa1.0_00280.1_g00027.1, Rsa1.0_00284.1_g00025.1, Rsa1.0_00301.1_g00023.1, Rsa1.0_00323.1_g00036.1, Rsa1.0_00328.1_g00007.1, Rsa1.0_00340.1_g00018.1, Rsa1.0_00342.1_g00004.1, Rsa1.0_00342.1_g00005.1, Rsa1.0_00360.1_g00017.1, Rsa1.0_00377.1_g00018.1, Rsa1.0_00381.1_g00011.1,
Rsa1.0_00437.1_g00005.1, Rsa1.0_00451.1_g00010.1, Rsa1.0_00457.1_g00022.1, Rsa1.0_00463.1_g00020.1, Rsa1.0_00522.1_g00017.1, Rsa1.0_00544.1_g00003.1, Rsa1.0_00566.1_g00002.1, Rsa1.0_00576.1_g00016.1, Rsa1.0_00576.1_g00017.1, Rsa1.0_00589.1_g00014.1, Rsa1.0_00592.1_g00009.1, Rsa1.0_00593.1_g00016.1, Rsa1.0_00620.1_g00014.1, Rsa1.0_00662.1_g00012.1, Rsa1.0_00668.1_g00003.1, Rsa1.0_00678.1_g00012.1, Rsa1.0_00686.1_g00014.1, Rsa1.0_00688.1_g00002.1, Rsa1.0_00703.1_g00010.1, Rsa1.0_00711.1_g00005.1, Rsa1.0_00740.1_g00003.1, Rsa1.0_00740.1_g00004.1, Rsa1.0_00749.1_g00015.1, Rsa1.0_00752.1_g00010.1, Rsa1.0_00790.1_g00017.1,
Rsa1.0_00790.1_g00018.1, Rsa1.0_00810.1_g00002.1, Rsa1.0_00910.1_g00003.1, Rsa1.0_00923.1_g00003.1, Rsa1.0_00938.1_g00001.1, Rsa1.0_00991.1_g00020.1, Rsa1.0_00991.1_g00021.1, Rsa1.0_01004.1_g00014.1, Rsa1.0_01006.1_g00005.1, Rsa1.0_01024.1_g00003.1, Rsa1.0_01024.1_g00004.1, Rsa1.0_01070.1_g00005.1, Rsa1.0_01117.1_g00008.1, Rsa1.0_01123.1_g00010.1, Rsa1.0_01143.1_g00006.1, Rsa1.0_01149.1_g00004.1, Rsa1.0_01220.1_g00015.1, Rsa1.0_01251.1_g00007.1, Rsa1.0_01251.1_g00009.1, Rsa1.0_01446.1_g00003.1, Rsa1.0_01466.1_g00001.1, Rsa1.0_01727.1_g00008.1, Rsa1.0_01763.1_g00005.1, Rsa1.0_01948.1_g00006.1, Rsa1.0_01961.1_g00003.1,
Rsa1.0_01962.1_g00008.1, Rsa1.0_02016.1_g00001.1, Rsa1.0_02020.1_g00016.1, Rsa1.0_02294.1_g00004.1, Rsa1.0_02306.1_g00004.1, Rsa1.0_02365.1_g00002.1, Rsa1.0_02684.1_g00004.1, Rsa1.0_02749.1_g00005.1, Rsa1.0_02846.1_g00003.1, Rsa1.0_02931.1_g00004.1, Rsa1.0_03103.1_g00004.1, Rsa1.0_03410.1_g00005.1, Rsa1.0_03490.1_g00003.1, Rsa1.0_03661.1_g00002.1, Rsa1.0_03780.1_g00001.1, Rsa1.0_04022.1_g00005.1, Rsa1.0_04205.1_g00005.1, Rsa1.0_04205.1_g00006.1, Rsa1.0_04355.1_g00003.1, Rsa1.0_04458.1_g00004.1, Rsa1.0_04630.1_g00005.1, Rsa1.0_04762.1_g00002.1, Rsa1.0_04789.1_g00004.1, Rsa1.0_04854.1_g00004.1, Rsa1.0_04894.1_g00003.1,
Rsa1.0_04894.1_g00004.1, Rsa1.0_05327.1_g00001.1, Rsa1.0_05509.1_g00006.1, Rsa1.0_05596.1_g00002.1, Rsa1.0_05599.1_g00003.1, Rsa1.0_06078.1_g00002.1, Rsa1.0_06292.1_g00001.1, Rsa1.0_06292.1_g00002.1, Rsa1.0_06830.1_g00003.1, Rsa1.0_06990.1_g00001.1, Rsa1.0_07017.1_g00001.1

Regulon: Rsa1.0_02114.1_g00004.1 targets
